Ascorbate and aldarate metabolism in Rhodococcus opacus (strain B4)
Subsystem of Path2Models BMID000000141993, a genome-scale metabolic model of Rhodococcus opacus (strain B4). It holds 10 reactions and 28 genes.
The model assigns no subsystems; reactions are grouped by the KEGG pathway of their KEGG reaction, so a group may be only a fragment of its pathway. Arrows are two-way because the pipeline did not curate directions.

- dioxygen + L-gulono-1,4-lactone <=> hydrogen peroxide + L-xylo-hex-3-ulono-1,4-lactone in the intracellular. L-gulono-1,4-lactone:oxygen 2-oxidoreductase (EC 1.1.3.24, 1.1.3.8), encoded by ROP_60880.
- H(+) + ascorbate <=> L-xylo-hex-3-ulono-1,4-lactone in the intracellular. R00647 (EC 1.1.3.8), encoded by ROP_60880.
- H2O + L-gulono-1,4-lactone <=> H(+) + L-gulonate in the intracellular. L-Gulono-1,4-lactone lactonohydrolase (EC 3.1.1.17, 3.1.1.25), encoded by ROP_31330.
- H2O + 2-dehydro-3-deoxy-D-glucarate(2-) <=> D-glucarate in the intracellular. D-glucarate hydro-lyase (EC 4.2.1.40), encoded by ROP_36490 or ROP_38040.
- H2O + 5-dehydro-4-deoxy-D-glucarate(2-) <=> D-glucarate in the intracellular. D-Glucarate hydro-lyase (EC 4.2.1.40), encoded by ROP_36490 or ROP_38040 or MetaCyc_GH0Q_3674_MONOMER or MetaCyc_GH0Q_3829_MONOMER.
- 3 H(+) + NADH(2-) + D-glucarate <=> D-glucurono-6,3-lactone + 2 H2O + NAD(+) in the intracellular. D-Glucuronolactone:NAD+ oxidoreductase (EC 1.2.1.3), encoded by ROP_25250 or ROP_26940 or ROP_27600 or ROP_28700 or ROP_30750 or ROP_42800 or ROP_47610 or ROP_61390 or ROP_63370 or ROP_71390.
- H2O + UDP-D-glucose(2-) + 2 NAD(+) <=> 3 H(+) + 2 NADH(2-) + UDP-alpha-D-glucuronate(3-) in the intracellular. UDP-glucose:NAD+ 6-oxidoreductase (EC 1.1.1.22), encoded by ROP_55130 or ROP_55250 or MetaCyc_GH0Q_8227_MONOMER or MetaCyc_GH0Q_5557_MONOMER or MetaCyc_GH0Q_5569_MONOMER.
- pyruvate + 2-hydroxy-3-oxopropanoate <=> 5-dehydro-4-deoxy-D-glucarate(2-) in the intracellular. 5-Dehydro-4-deoxy-D-glucarate tartronate-semialdehyde-lyase (EC 4.1.2.20), no gene assigned.
- H(+) + 5-dehydro-4-deoxy-D-glucarate(2-) <=> CO(2) + H2O + 2,5-dioxopentanoate in the intracellular. 5-Dehydro-4-deoxy-D-glucarate hydro-lyase (decarboxylating) (EC 4.2.1.41), encoded by ROP_28690 or ROP_36480 or ROP_57600 or MetaCyc_GH0Q_2895_MONOMER or MetaCyc_GH0Q_3673_MONOMER or MetaCyc_GH0Q_5804_MONOMER.
- H2O + NADP(+) + 2,5-dioxopentanoate <=> 2 H(+) + 2-oxoglutarate + NADPH in the intracellular. 2,5-dioxopentanoate:NADP+ 5-oxidoreductase (EC 1.2.1.-, 1.2.1.26, 1.2.1.3), encoded by ROP_25250 or ROP_26940 or ROP_27600 or ROP_28700 or ROP_30750 or ROP_42800 or ROP_47610 or ROP_61390 or ROP_63370 or ROP_71390 or MetaCyc_GH0Q_3672_MONOMER.

Genes: ROP_55130, ROP_55250, MetaCyc_GH0Q_8227_MONOMER, MetaCyc_GH0Q_5557_MONOMER, MetaCyc_GH0Q_5569_MONOMER, ROP_25250, ROP_26940, ROP_27600, ROP_28700, ROP_30750, ROP_42800, ROP_47610, ROP_61390, ROP_63370, ROP_71390, MetaCyc_GH0Q_3672_MONOMER, ROP_60880, ROP_36490, ROP_38040, MetaCyc_GH0Q_3674_MONOMER, MetaCyc_GH0Q_3829_MONOMER, ROP_28690, ROP_36480, ROP_57600, MetaCyc_GH0Q_2895_MONOMER, MetaCyc_GH0Q_3673_MONOMER, MetaCyc_GH0Q_5804_MONOMER, ROP_31330